Cell wall organisation > cellulose > cellulose synthase complex (CSC) > CSC components
Schrenkiella parvula, MapMan bin assignment (PLAZA 5.0)

Identifier: 21.1.1.1
Parent bin: Cell wall organisation > cellulose > cellulose synthase complex (CSC)
Child terms with annotated genes: Cell wall organisation > cellulose > cellulose synthase complex (CSC) > CSC components > cellulose synthase (CesA) (10); Cell wall organisation > cellulose > cellulose synthase complex (CSC) > CSC components > class-A endo-1,4-beta-glucanase (KOR) (3)

Cell wall organisation > cellulose > cellulose synthase complex (CSC) > CSC components > cellulose synthase (CesA) (10):
- Sp2g08870
- Sp6g33540
- Sp2g27810
- Sp7g17480
- Sp7g36530
- Sp6g37660
- Sp7g30200
- Sp4g04890
- Sp3g09190
- Sp6g26800

Cell wall organisation > cellulose > cellulose synthase complex (CSC) > CSC components > class-A endo-1,4-beta-glucanase (KOR) (3):
Sp6g10990, Sp7g22240, Sp5g20520
